Pathway: One carbon pool by folate - Legionella longbeachae
KEGG pathway llo00670
Organism: Legionella longbeachae (Prokaryotes > Bacteria > other Gammaproteobacteria > Legionella)
Genes are placed on KEGG's reference pathway by orthology. The organism may not use every step.
Class: Metabolism > Metabolism of cofactors and vitamins

[C1-unit interconversion, prokaryotes (module M00140, partly present)]
1) Tetrahydrofolate <=> 5,10-Methylenetetrahydrofolate. 5,10-Methylenetetrahydrofolate + Glycine + H2O <=> Tetrahydrofolate + L-Serine (R00945, EC 2.1.2.1). Catalysed by glycine hydroxymethyltransferase: glyA (LLO_0824), LLO_1614.
2) 5,10-Methylenetetrahydrofolate <=> 5,10-Methenyltetrahydrofolate. 5,10-Methylenetetrahydrofolate + NADP+ <=> 5,10-Methenyltetrahydrofolate + NADPH (R01220, EC 1.5.1.5). Catalysed by methylenetetrahydrofolate dehydrogenase (NADP+) / methenyltetrahydrofolate cyclohydrolase: FolD (LLO_1166).
3) 5,10-Methenyltetrahydrofolate <=> 10-Formyltetrahydrofolate. 5,10-Methenyltetrahydrofolate + H2O <=> 10-Formyltetrahydrofolate + H+ (R01655, EC 3.5.4.9). Catalysed by methylenetetrahydrofolate dehydrogenase (NADP+) / methenyltetrahydrofolate cyclohydrolase: FolD.
4) 10-Formyltetrahydrofolate <=> Tetrahydrofolate. Reaction R00943. No gene is listed for this step.

[Methionine degradation (module M00035, partly present)]
1) L-Methionine => S-Adenosyl-L-methionine. Orthophosphate + Diphosphate + S-Adenosyl-L-methionine <=> ATP + L-Methionine + H2O (R00177, EC 2.5.1.6). Catalysed by S-adenosylmethionine synthetase: metK (LLO_2502).
2) S-Adenosyl-L-methionine => S-Adenosyl-L-homocysteine. Reaction R04858. No gene is listed for this step.
3) S-Adenosyl-L-homocysteine => L-Homocysteine. S-Adenosyl-L-homocysteine + H2O <=> Adenosine + L-Homocysteine (R00192, EC 3.13.2.1). Catalysed by adenosylhomocysteinase: LLO_1088, sahH (LLO_2501).
4) L-Serine + L-Homocysteine => L-Cystathionine. Reaction R01290. No gene is listed for this step.

[Further reactions]
* Tetrahydrofolate <=> 5,10-Methylenetetrahydrofolate. [Protein]-S8-aminomethyldihydrolipoyllysine + Tetrahydrofolate <=> Dihydrolipoylprotein + 5,10-Methylenetetrahydrofolate + Ammonia (R04125, EC 2.1.2.10). Catalysed by glycine cleavage system T protein (aminomethyltransferase): gcvT (LLO_3293).
* 5,10-Methylenetetrahydrofolate <=> Dihydrofolate. dUMP + 5,10-Methylenetetrahydrofolate <=> Dihydrofolate + dTMP (R02101, EC 2.1.1.45). Catalysed by thymidylate synthase: thyA (LLO_0184).
* Dihydrofolate <=> Tetrahydrofolate. Tetrahydrofolate + NAD+ <=> Dihydrofolate + NADH + H+ (R00936, EC 1.5.1.3). Catalysed by dihydrofolate reductase: folA (LLO_0470).
* Dihydrofolate <=> Tetrahydrofolate. Tetrahydrofolate + NADP+ <=> Dihydrofolate + NADPH + H+ (R00939, EC 1.5.1.3). Catalysed by dihydrofolate reductase: folA.
* 5,10-Methenyltetrahydrofolate => Folinic acid. Folinic acid <=> 5,10-Methenyltetrahydrofolate + H2O (R02300, EC 2.1.2.10). Catalysed by glycine cleavage system T protein (aminomethyltransferase): gcvT.
* Folinic acid => 5,10-Methenyltetrahydrofolate. ATP + Folinic acid + H+ <=> ADP + Orthophosphate + 5,10-Methenyltetrahydrofolate (R02301, EC 6.3.3.2). Catalysed by 5-formyltetrahydrofolate cyclo-ligase: fthC (LLO_2733).
* 5,10-Methenyltetrahydrofolate => Tetrahydrofolate. 5'-Phosphoribosylglycinamide + 5,10-Methenyltetrahydrofolate + H2O <=> 5'-Phosphoribosyl-N-formylglycinamide + Tetrahydrofolate (R04326, EC 2.1.2.2). Catalysed by phosphoribosylglycinamide formyltransferase 1: purN (LLO_3280).
* 10-Formyltetrahydrofolate => Tetrahydrofolate. 10-Formyltetrahydrofolate + H2O <=> Formate + Tetrahydrofolate (R00944, EC 3.5.1.10). Catalysed by formyltetrahydrofolate deformylase: purU (LLO_3000).
* 10-Formyltetrahydrofolate <=> Tetrahydrofolate. 10-Formyltetrahydrofolate + 5'-Phosphoribosylglycinamide <=> Tetrahydrofolate + 5'-Phosphoribosyl-N-formylglycinamide (R04325, EC 2.1.2.2). Catalysed by phosphoribosylglycinamide formyltransferase 1: purN.
* 10-Formyltetrahydrofolate <=> Tetrahydrofolate. 10-Formyltetrahydrofolate + 1-(5'-Phosphoribosyl)-5-amino-4-imidazolecarboxamide <=> Tetrahydrofolate + 1-(5'-Phosphoribosyl)-5-formamido-4-imidazolecarboxamide (R04560, EC 2.1.2.3). Catalysed by phosphoribosylaminoimidazolecarboxamide formyltransferase / IMP cyclohydrolase: purH (LLO_2727).
* Folate => Tetrahydrofolate. Tetrahydrofolate + 2 NAD+ <=> Folate + 2 NADH + 2 H+ (R00937, EC 1.5.1.3). Catalysed by dihydrofolate reductase: folA.
* Folate => Tetrahydrofolate. Tetrahydrofolate + 2 NADP+ <=> Folate + 2 NADPH + 2 H+ (R00940, EC 1.5.1.3). Catalysed by dihydrofolate reductase: folA.
* Folate <=> Dihydrofolate. Dihydrofolate + NAD+ <=> Folate + NADH + H+ (R02235, EC 1.5.1.3). Catalysed by dihydrofolate reductase: folA.
* Folate <=> Dihydrofolate. Dihydrofolate + NADP+ <=> Folate + NADPH + H+ (R02236, EC 1.5.1.3). Catalysed by dihydrofolate reductase: folA.

[Other genes on the map]
* gcsA (LLO_3295): putative glycine dehydrogenase [decarboxylating] subunit 1 (glycine decarboxylase) (glycine cleavage system P-protein) [K00282; EC 1.4.4.2]
* gcsB (LLO_3297): putative glycine dehydrogenase [decarboxylating] subunit 2 (glycine decarboxylase) (glycine cleavage system P-protein) [K00283; EC 1.4.4.2]
* lpd (LLO_1759): lipoamide dehydrogenase, E3 component is part of three enzyme complexes [K00382; EC 1.8.1.4]
* gcvH (LLO_3294): putative glycine cleavage system H protein [K02437]

[Modules complete in this genome]
* Glycine cleavage system (M00621)
